L-threonine degradation via oxydo-reductase pathway in Tessaracoccus aquimaris

Class: Amino-acid degradation. Proteins placed by automatic annotation (unreviewed entries).

Sub-pathway: glycine from L-threonine
Step 1 of 2: L-threonine 3-dehydrogenase (EC 1.1.1.103). Genes: tdh (BW730_16815, A0A1Q2CRZ9)
  L-threonine + NAD(+) = (2S)-2-amino-3-oxobutanoate + NADH + H(+) [RHEA:13161]
Step 2 of 2: glycine C-acetyltransferase (EC 2.3.1.29). Genes: kbl (BW730_16810, A0A1Q2CTI0)
  glycine + acetyl-CoA = (2S)-2-amino-3-oxobutanoate + CoA [RHEA:20736]
